Potri.004G174400 targets
Populus trichocarpa, PlantRegMap

Method: promoter scan with the factor's binding motif, no further support

Genes with the motif in their promoter (958):
Potri.001G001600 Potri.001G001700 Potri.001G004100 Potri.001G004500 Potri.001G022300 Potri.001G032400 Potri.001G041400 Potri.001G041600 Potri.001G042100 Potri.001G042900 Potri.001G045800 Potri.001G045900 Potri.001G059700 Potri.001G062500 Potri.001G066300 Potri.001G066500 Potri.001G072300 Potri.001G073100 Potri.001G085300 Potri.001G087600 Potri.001G097500 Potri.001G097900 Potri.001G105900 Potri.001G106800 Potri.001G114400
Potri.001G120100 Potri.001G137200 Potri.001G139400 Potri.001G140700 Potri.001G140900 Potri.001G141800 Potri.001G144500 Potri.001G147200 Potri.001G150500 Potri.001G151800 Potri.001G153500 Potri.001G155500 Potri.001G159500 Potri.001G165200 Potri.001G168100 Potri.001G174900 Potri.001G175000 Potri.001G181600 Potri.001G181900 Potri.001G183200 Potri.001G186700 Potri.001G190900 Potri.001G191300 Potri.001G216200 Potri.001G220700
Potri.001G220800 Potri.001G231000 Potri.001G231600 Potri.001G232200 Potri.001G241000 Potri.001G246900 Potri.001G249500 Potri.001G250700 Potri.001G251100 Potri.001G256300 Potri.001G256600 Potri.001G258400 Potri.001G263400 Potri.001G264700 Potri.001G266400 Potri.001G267700 Potri.001G275300 Potri.001G275700 Potri.001G278200 Potri.001G284500 Potri.001G287400 Potri.001G289700 Potri.001G297600 Potri.001G302500 Potri.001G303900
Potri.001G304500 Potri.001G310500 Potri.001G312900 Potri.001G326300 Potri.001G329700 Potri.001G331000 Potri.001G332500 Potri.001G333500 Potri.001G337400 Potri.001G341000 Potri.001G341700 Potri.001G349300 Potri.001G357700 Potri.001G360400 Potri.001G361700 Potri.001G367700 Potri.001G376500 Potri.001G380900 Potri.001G381900 Potri.001G382200 Potri.001G387400 Potri.001G391400 Potri.001G397400 Potri.001G398200 Potri.001G407800
Potri.001G413800 Potri.001G416200 Potri.001G418000 Potri.001G422500 Potri.001G428800 Potri.001G434500 Potri.001G438300 Potri.001G456400 Potri.001G461700 Potri.001G461900 Potri.001G467700 Potri.002G003100 Potri.002G005900 Potri.002G007300 Potri.002G017400 Potri.002G018800 Potri.002G048200 Potri.002G055600 Potri.002G058200 Potri.002G074800 Potri.002G076900 Potri.002G079100 Potri.002G082300 Potri.002G093300 Potri.002G101200
Potri.002G104400 Potri.002G112400 Potri.002G114200 Potri.002G116900 Potri.002G123200 Potri.002G123300 Potri.002G131000 Potri.002G131100 Potri.002G131300 Potri.002G140300 Potri.002G141400 Potri.002G142200 Potri.002G144100 Potri.002G151000 Potri.002G154500 Potri.002G155300 Potri.002G160500 Potri.002G168100 Potri.002G173800 Potri.002G178600 Potri.002G180300 Potri.002G181200 Potri.002G184500 Potri.002G187500 Potri.002G188700
Potri.002G190800 Potri.002G198100 Potri.002G199800 Potri.002G203200 Potri.002G206800 Potri.002G207800 Potri.002G208800 Potri.002G214100 Potri.002G214300 Potri.002G216600 Potri.002G219700 Potri.002G226400 Potri.002G229900 Potri.002G233000 Potri.002G242500 Potri.002G256600 Potri.002G261500 Potri.002G262700 Potri.003G000100 Potri.003G001300 Potri.003G020200 Potri.003G022300 Potri.003G024200 Potri.003G037000 Potri.003G038400
Potri.003G038700 Potri.003G045400 Potri.003G046400 Potri.003G048200 Potri.003G053600 Potri.003G054300 Potri.003G054600 Potri.003G059200 Potri.003G062400 Potri.003G062500 Potri.003G077900 Potri.003G090000 Potri.003G091500 Potri.003G091800 Potri.003G103200 Potri.003G106600 Potri.003G110400 Potri.003G121200 Potri.003G130900 Potri.003G135600 Potri.003G138100 Potri.003G142100 Potri.003G147000 Potri.003G158500 Potri.003G160100
Potri.003G163200 Potri.003G168300 Potri.003G169100 Potri.003G181400 Potri.003G184900 Potri.003G190800 Potri.003G197400 Potri.003G208200 Potri.003G209400 Potri.003G210800 Potri.003G212500 Potri.003G213600 Potri.003G216400 Potri.003G220000 Potri.003G224000 Potri.004G001800 Potri.004G007000 Potri.004G010200 Potri.004G013800 Potri.004G014100 Potri.004G015000 Potri.004G017600 Potri.004G018800 Potri.004G028100 Potri.004G031000
Potri.004G032900 Potri.004G033000 Potri.004G034300 Potri.004G053200 Potri.004G053500 Potri.004G055100 Potri.004G064800 Potri.004G064900 Potri.004G067000 Potri.004G081100 Potri.004G085100 Potri.004G086700 Potri.004G089600 Potri.004G092900 Potri.004G102700 Potri.004G108800 Potri.004G108900 Potri.004G116600 Potri.004G118300 Potri.004G123900 Potri.004G125000 Potri.004G133600 Potri.004G139700 Potri.004G141100 Potri.004G142000
Potri.004G143200 Potri.004G147200 Potri.004G149400 Potri.004G152200 Potri.004G156400 Potri.004G165900 Potri.004G167700 Potri.004G175900 Potri.004G177500 Potri.004G179600 Potri.004G181100 Potri.004G184400 Potri.004G184700 Potri.004G190200 Potri.004G191000 Potri.004G194200 Potri.004G197800 Potri.004G202000 Potri.004G202800 Potri.004G210500 Potri.004G213500 Potri.004G230100 Potri.004G231700 Potri.004G231900 Potri.004G232400
Potri.004G235700 Potri.005G003600 Potri.005G013900 Potri.005G016900 Potri.005G019200 Potri.005G021500 Potri.005G022600 Potri.005G026800 Potri.005G029300 Potri.005G031700 Potri.005G033500 Potri.005G036900 Potri.005G039700 Potri.005G040800 Potri.005G043400 Potri.005G044900 Potri.005G045500 Potri.005G047200 Potri.005G048000 Potri.005G058400 Potri.005G060400 Potri.005G061400 Potri.005G062700 Potri.005G071000 Potri.005G072500
Potri.005G077100 Potri.005G077600 Potri.005G078000 Potri.005G079200 Potri.005G081100 Potri.005G082800 Potri.005G091800 Potri.005G096900 Potri.005G108100 Potri.005G110900 Potri.005G112600 Potri.005G114000 Potri.005G120400 Potri.005G129800 Potri.005G138100 Potri.005G142000 Potri.005G153200 Potri.005G153300 Potri.005G160400 Potri.005G177400 Potri.005G185600 Potri.005G188900 Potri.005G195800 Potri.005G200300 Potri.005G205100
Potri.005G220900 Potri.005G229300 Potri.005G229500 Potri.005G234200 Potri.005G244500 Potri.005G247300 Potri.005G253700 Potri.005G255600 Potri.006G001700 Potri.006G026900 Potri.006G035900 Potri.006G036000 Potri.006G039300 Potri.006G050400 Potri.006G050500 Potri.006G057600 Potri.006G067000 Potri.006G067200 Potri.006G067500 Potri.006G070800 Potri.006G071300 Potri.006G076100 Potri.006G077400 Potri.006G082900 Potri.006G083400
Potri.006G104600 Potri.006G107600 Potri.006G110500 Potri.006G113800 Potri.006G121200 Potri.006G122900 Potri.006G138200 Potri.006G141700 Potri.006G153500 Potri.006G155500 Potri.006G158600 Potri.006G164600 Potri.006G169700 Potri.006G169900 Potri.006G170000 Potri.006G170100 Potri.006G174700 Potri.006G178200 Potri.006G183400 Potri.006G193200 Potri.006G198100 Potri.006G199700 Potri.006G200000 Potri.006G207400 Potri.006G210000
Potri.006G211000 Potri.006G215400 Potri.006G221900 Potri.006G222000 Potri.006G223300 Potri.006G228600 Potri.006G243200 Potri.006G247700 Potri.006G250600 Potri.006G258000 Potri.006G270200 Potri.006G273000 Potri.006G274300 Potri.006G278700 Potri.007G021000 Potri.007G021300 Potri.007G022300 Potri.007G031900 Potri.007G033900 Potri.007G040000 Potri.007G053900 Potri.007G069100 Potri.007G071500 Potri.007G074900 Potri.007G076700
Potri.007G077100 Potri.007G088400 Potri.007G093300 Potri.007G096500 Potri.007G103000 Potri.007G111900 Potri.007G115900 Potri.007G118900 Potri.007G131100 Potri.007G132600 Potri.007G134100 Potri.007G142900 Potri.007G145900 Potri.007G146000 Potri.008G007000 Potri.008G011200 Potri.008G012700 Potri.008G020100 Potri.008G020200 Potri.008G026100 Potri.008G032100 Potri.008G036600 Potri.008G047900 Potri.008G056200 Potri.008G062500
Potri.008G063300 Potri.008G069500 Potri.008G072000 Potri.008G072200 Potri.008G073400 Potri.008G073800 Potri.008G092700 Potri.008G102000 Potri.008G107800 Potri.008G113200 Potri.008G120100 Potri.008G120600 Potri.008G122000 Potri.008G125900 Potri.008G136300 Potri.008G137000 Potri.008G143600 Potri.008G144100 Potri.008G149800 Potri.008G150100 Potri.008G151300 Potri.008G160900 Potri.008G161900 Potri.008G163200 Potri.008G172300
Potri.008G185400 Potri.008G187100 Potri.008G197400 Potri.008G225600 Potri.009G001000 Potri.009G002300 Potri.009G006200 Potri.009G011200 Potri.009G012500 Potri.009G015400 Potri.009G021600 Potri.009G022400 Potri.009G028600 Potri.009G046400 Potri.009G051800 Potri.009G051900 Potri.009G054400 Potri.009G059200 Potri.009G070300 Potri.009G078200 Potri.009G084600 Potri.009G086800 Potri.009G092600 Potri.009G101700 Potri.009G107200
Potri.009G107600 Potri.009G110200 Potri.009G110600 Potri.009G110700 Potri.009G117000 Potri.009G121600 Potri.009G122500 Potri.009G124500 Potri.009G127800 Potri.009G131000 Potri.009G131200 Potri.009G132600 Potri.009G133500 Potri.009G133800 Potri.009G136000 Potri.009G138700 Potri.009G138900 Potri.009G139800 Potri.009G148800 Potri.009G161900 Potri.009G168200 Potri.009G169900 Potri.010G004200 Potri.010G007100 Potri.010G010800
Potri.010G010900 Potri.010G015700 Potri.010G019000 Potri.010G019100 Potri.010G020600 Potri.010G026700 Potri.010G029900 Potri.010G031900 Potri.010G032000 Potri.010G039600 Potri.010G045000 Potri.010G045100 Potri.010G045600 Potri.010G052400 Potri.010G055100 Potri.010G064400 Potri.010G066600 Potri.010G069000 Potri.010G075100 Potri.010G076400 Potri.010G080300 Potri.010G088800 Potri.010G094800 Potri.010G097800 Potri.010G098500
Potri.010G099800 Potri.010G104700 Potri.010G106700 Potri.010G112100 Potri.010G113300 Potri.010G117900 Potri.010G125000 Potri.010G125700 Potri.010G130300 Potri.010G133900 Potri.010G134700 Potri.010G137400 Potri.010G137900 Potri.010G140800 Potri.010G150900 Potri.010G160800 Potri.010G161800 Potri.010G163700 Potri.010G173900 Potri.010G182200 Potri.010G183900 Potri.010G184000 Potri.010G185300 Potri.010G194600 Potri.010G195200
Potri.010G196600 Potri.010G198200 Potri.010G198700 Potri.010G212800 Potri.010G213800 Potri.010G214900 Potri.010G221600 Potri.010G232100 Potri.010G238300 Potri.010G240800 Potri.010G243600 Potri.010G248500 Potri.010G251800 Potri.011G007500 Potri.011G009000 Potri.011G011100 Potri.011G011400 Potri.011G028500 Potri.011G030400 Potri.011G042500 Potri.011G045200 Potri.011G057800 Potri.011G067300 Potri.011G068500 Potri.011G070300
Potri.011G070400 Potri.011G070500 Potri.011G073100 Potri.011G073600 Potri.011G076400 Potri.011G080600 Potri.011G083600 Potri.011G086200 Potri.011G090300 Potri.011G090500 Potri.011G105400 Potri.011G106800 Potri.011G107600 Potri.011G108800 Potri.011G109400 Potri.011G111700 Potri.011G116600 Potri.011G117600 Potri.011G125200 Potri.011G131700 Potri.011G132700 Potri.011G140200 Potri.011G143800 Potri.011G150100 Potri.011G154500
Potri.011G154600 Potri.011G158000 Potri.012G006100 Potri.012G006200 Potri.012G006300 Potri.012G016700 Potri.012G017100 Potri.012G021700 Potri.012G024400 Potri.012G032300 Potri.012G035000 Potri.012G035100 Potri.012G038000 Potri.012G038300 Potri.012G042000 Potri.012G045100 Potri.012G047400 Potri.012G048100 Potri.012G054800 Potri.012G056000 Potri.012G057500 Potri.012G059800 Potri.012G065000 Potri.012G071700 Potri.012G082100
Potri.012G086200 Potri.012G092000 Potri.012G094300 Potri.012G095100 Potri.012G106400 Potri.012G108700 Potri.012G128000 Potri.012G128200 Potri.012G131500 Potri.012G135900 Potri.012G136700 Potri.012G138700 Potri.012G140900 Potri.012G141400 Potri.012G144100 Potri.012G145100 Potri.013G001400 Potri.013G005800 Potri.013G007400 Potri.013G009500 Potri.013G014400 Potri.013G023200 Potri.013G023700 Potri.013G024600 Potri.013G025600
Potri.013G028800 Potri.013G029800 Potri.013G031400 Potri.013G032300 Potri.013G037900 Potri.013G040500 Potri.013G055100 Potri.013G061900 Potri.013G083300 Potri.013G098600 Potri.013G106500 Potri.013G115000 Potri.013G127100 Potri.013G130000 Potri.013G144600 Potri.013G148100 Potri.013G154000 Potri.013G155200 Potri.013G156500 Potri.014G003500 Potri.014G005500 Potri.014G007400 Potri.014G007800 Potri.014G010400 Potri.014G011200
Potri.014G011900 Potri.014G018100 Potri.014G018400 Potri.014G018700 Potri.014G024400 Potri.014G032800 Potri.014G037300 Potri.014G061000 Potri.014G075000 Potri.014G083900 Potri.014G085600 Potri.014G091400 Potri.014G102100 Potri.014G103600 Potri.014G106400 Potri.014G107100 Potri.014G115000 Potri.014G116000 Potri.014G117600 Potri.014G119800 Potri.014G122900 Potri.014G126100 Potri.014G127500 Potri.014G129000 Potri.014G131000
Potri.014G133400 Potri.014G135800 Potri.014G136400 Potri.014G154100 Potri.014G154200 Potri.014G154400 Potri.014G158500 Potri.014G161500 Potri.014G163500 Potri.014G171600 Potri.014G184100 Potri.014G188300 Potri.015G002600 Potri.015G003100 Potri.015G003200 Potri.015G008200 Potri.015G017400 Potri.015G018500 Potri.015G019200 Potri.015G020100 Potri.015G028000 Potri.015G033300 Potri.015G033500 Potri.015G034800 Potri.015G034900
Potri.015G036800 Potri.015G037700 Potri.015G039800 Potri.015G040600 Potri.015G043900 Potri.015G045300 Potri.015G050500 Potri.015G056100 Potri.015G068500 Potri.015G070300 Potri.015G074600 Potri.015G076100 Potri.015G080200 Potri.015G082100 Potri.015G088100 Potri.015G089700 Potri.015G097200 Potri.015G100200 Potri.015G101900 Potri.015G109200 Potri.015G121500 Potri.015G122500 Potri.015G125100 Potri.015G126900 Potri.015G135700
Potri.015G137200 Potri.015G145400 Potri.015G145500 Potri.016G002300 Potri.016G004500 Potri.016G004800 Potri.016G008200 Potri.016G011300 Potri.016G013300 Potri.016G018700 Potri.016G019700 Potri.016G025200 Potri.016G031100 Potri.016G033200 Potri.016G045300 Potri.016G052400 Potri.016G053400 Potri.016G071500 Potri.016G076000 Potri.016G084700 Potri.016G087100 Potri.016G096400 Potri.016G101000 Potri.016G101900 Potri.016G106600
Potri.016G108600 Potri.016G126800 Potri.016G127500 Potri.016G129400 Potri.016G134300 Potri.016G140300 Potri.016G141100 Potri.017G000900 Potri.017G001800 Potri.017G005700 Potri.017G009500 Potri.017G014200 Potri.017G016000 Potri.017G029200 Potri.017G029900 Potri.017G038200 Potri.017G055300 Potri.017G059400 Potri.017G062900 Potri.017G064100 Potri.017G064800 Potri.017G069800 Potri.017G074800 Potri.017G080000 Potri.017G081800
Potri.017G084400 Potri.017G091100 Potri.017G100000 Potri.017G104900 Potri.017G106900 Potri.017G111400 Potri.017G115400 Potri.017G121400 Potri.017G121600 Potri.017G122000 Potri.017G122700 Potri.017G122900 Potri.017G123900 Potri.017G126000 Potri.017G137500 Potri.017G137700 Potri.017G139200 Potri.017G139300 Potri.017G146200 Potri.017G150000 Potri.017G152900 Potri.017G154200 Potri.018G001300 Potri.018G004700 Potri.018G008700
Potri.018G009800 Potri.018G011600 Potri.018G018800 Potri.018G019000 Potri.018G019700 Potri.018G031400 Potri.018G038900 Potri.018G043900 Potri.018G055900 Potri.018G056000 Potri.018G060000 Potri.018G065300 Potri.018G065800 Potri.018G069700 Potri.018G071700 Potri.018G073600 Potri.018G079000 Potri.018G088700 Potri.018G090200 Potri.018G095600 Potri.018G096400 Potri.018G097900 Potri.018G098000 Potri.018G100300 Potri.018G106500
Potri.018G106700 Potri.018G107900 Potri.018G115400 Potri.018G115500 Potri.018G119200 Potri.018G124800 Potri.018G125900 Potri.018G127100 Potri.018G131800 Potri.018G132100 Potri.018G135400 Potri.018G136400 Potri.018G136600 Potri.018G136900 Potri.018G138500 Potri.018G140600 Potri.018G144600 Potri.018G144800 Potri.018G145100 Potri.018G146100 Potri.018G147800 Potri.018G149300 Potri.018G149900 Potri.018G150700 Potri.018G151900
Potri.019G000100 Potri.019G013300 Potri.019G017000 Potri.019G017200 Potri.019G018700 Potri.019G023000 Potri.019G025300 Potri.019G025400 Potri.019G025700 Potri.019G029100 Potri.019G030900 Potri.019G036500 Potri.019G040400 Potri.019G046000 Potri.019G048200 Potri.019G049500 Potri.019G052600 Potri.019G056200 Potri.019G058900 Potri.019G062400 Potri.019G062900 Potri.019G065700 Potri.019G073500 Potri.019G079700 Potri.019G089900
Potri.019G091300 Potri.019G094100 Potri.019G100300 Potri.019G102900 Potri.019G118600 Potri.019G130100 Potri.019G130700 Potri.T000500 Potri.T004000 Potri.T008100 Potri.T008500 Potri.T011400 Potri.T012100 Potri.T017300 Potri.T017700 Potri.T019600 Potri.T020100 Potri.T021800 Potri.T023900 Potri.T029800 Potri.T030000 Potri.T037600 Potri.T038100 Potri.T038800 Potri.T039000
Potri.T041800 Potri.T042400 Potri.T045200 Potri.T045500 Potri.T046900 Potri.T050500 Potri.T052300 Potri.T052500 Potri.T053300 Potri.T055200 Potri.T058100 Potri.T058500 Potri.T063000 Potri.T077000 Potri.T079800 Potri.T081700 Potri.T088700 Potri.T103700 Potri.T108900 Potri.T109900 Potri.T115800 Potri.T130400 Potri.T136700 Potri.T141300 Potri.T143800
Potri.T144300 Potri.T156400 Potri.T158000 Potri.T161400 Potri.T161800 Potri.T171800 Potri.T179700 Potri.T180800
